Pathway: Cobalamin transport and metabolism - Pelagibacterium halotolerans
KEGG pathway phl04980
Organism: Pelagibacterium halotolerans (Prokaryotes > Bacteria > Alphaproteobacteria > Pelagibacterium)
Genes are placed on KEGG's reference pathway by orthology. The organism may not use every step.
Class: Organismal Systems > Digestive system

## Interactions and regulation (reference wiring, genes placed by orthology)
- Key: -> activation, -| inhibition, => induced expression, =| repressed expression, --- binding, -+- dissociation, ..> indirect effect, -/- lost interaction, ... state change.
- KKY_2991 [MMAB] -> Cob(II)alamin (binding/association)
- Cobamide coenzyme -> KKY_2212 [MUT]

## Genes
- KKY_2298: 5-methyltetrahydrofolate--homocysteine methyltransferase [K00548; EC 2.1.1.13]
- KKY_2991: Cob(I)alamin adenosyltransferase PduO [K00798; EC 2.5.1.17]
- KKY_2212: methylmalonyl-CoA mutase [K01847; EC 5.4.99.2]
